Pathway: Benzoate degradation - Aeromonas encheleia
KEGG pathway ael00362
Organism: Aeromonas encheleia (Prokaryotes > Bacteria > other Gammaproteobacteria > Aeromonas)
The steps and any description are KEGG's general ones. This genome's genes are matched to them by orthology.
Class: Metabolism > Xenobiotics biodegradation and metabolism

[Reactions]
- 2-Oxo-2,3-dihydrofuran-5-acetate => 3-Oxoadipate. 2-Oxo-2,3-dihydrofuran-5-acetate + H2O <=> 3-Oxoadipate (R02991, EC 3.1.1.24). Catalysed by 3-oxoadipate enol-lactonase: catD_1 (NCTC12917_01456).
- Cyclohexane-1-carboxylate => trans-4-Hydroxycyclohexanecarboxylate. Cyclohexane-1-carboxylate + 2 Reduced ferredoxin + Oxygen + 2 H+ <=> trans-4-Hydroxycyclohexanecarboxylate + 2 Oxidized ferredoxin + H2O (R13327, EC 1.14.15.40). Catalysed by ferredoxin, 2Fe-2S: fdx (NCTC12917_02404).
- 3-Oxoadipyl-CoA => Succinyl-CoA + Acetyl-CoA. Succinyl-CoA + Acetyl-CoA <=> CoA + 3-Oxoadipyl-CoA (R00829, EC 2.3.1.16). Catalysed by acetyl-CoA acyltransferase: fadI (NCTC12917_02023), fadA (NCTC12917_04139).
- 3-Hydroxypimeloyl-CoA => 3-Oxopimeloyl-CoA. 3-Hydroxypimeloyl-CoA + NAD+ <=> 3-Oxopimeloyl-CoA + NADH + H+ (R05305, EC 1.1.1.35). Catalysed by 3-hydroxyacyl-CoA dehydrogenase / enoyl-CoA hydratase / 3-hydroxybutyryl-CoA epimerase: fadJ (NCTC12917_02024); 3-hydroxyacyl-CoA dehydrogenase / enoyl-CoA hydratase / 3-hydroxybutyryl-CoA epimerase / enoyl-CoA isomerase: fadB (NCTC12917_04138).
- 3-Oxopimeloyl-CoA => Glutaryl-CoA. 3-Oxopimeloyl-CoA + CoA <=> Glutaryl-CoA + Acetyl-CoA (R05586, EC 2.3.1.16). Catalysed by acetyl-CoA acyltransferase: fadI, fadA.
- Crotonoyl-CoA => (S)-3-Hydroxybutanoyl-CoA. (S)-3-Hydroxybutanoyl-CoA <=> Crotonoyl-CoA + H2O (R03026, EC 4.2.1.17). Catalysed by 3-hydroxyacyl-CoA dehydrogenase / enoyl-CoA hydratase / 3-hydroxybutyryl-CoA epimerase: fadJ; 3-hydroxyacyl-CoA dehydrogenase / enoyl-CoA hydratase / 3-hydroxybutyryl-CoA epimerase / enoyl-CoA isomerase: fadB.
- Acetoacetyl-CoA => Acetyl-CoA. 2 Acetyl-CoA <=> CoA + Acetoacetyl-CoA (R00238, EC 2.3.1.16, 2.3.1.9). Catalysed by acetyl-CoA C-acetyltransferase: atoB (NCTC12917_02010); acetyl-CoA acyltransferase: fadI, fadA.
